Organism: Zymoseptoria tritici IPO323. Proteins placed by automatic annotation (unreviewed entries).

Sub-pathway: all-trans-phytoene from geranylgeranyl diphosphate
Step 1 of 1: 15-cis-phytoene synthase (EC 2.5.1.32); lycopene beta-cyclase (EC 5.5.1.19). Genes: MYCGRDRAFT_51545 (F9XQI2)
  2 (2E,6E,10E)-geranylgeranyl diphosphate = 15-cis-phytoene + 2 diphosphate [RHEA:34475]
  gamma-carotene = all-trans-beta-carotene [RHEA:32239]
  all-trans-lycopene = gamma-carotene [RHEA:32219]

Pathway: phytoene biosynthesis (carotenoid biosynthesis) in Zymoseptoria tritici IPO323.
